Organism: Homo sapiens
Evidence: text mining, prediction, high-throughput screens or automatic expansion of pathway diagrams; not curated as such by hand

Text-mined or predicted regulation:
1. Transcription factors without a cited paper, each regulates transcription of [this gene product]: CEBPA, CTCF, E2F1, HNF4A, MITF, SPI1, ZNF263 [PAZAR, DoRothEA confidence D]; FOXA1, IRF1 [ENCODE-proximal]; GATA2 [HOCOMOCO, JASPAR, PAZAR, DoRothEA confidence C]; STAT1 [ENCODE-proximal, PAZAR, DoRothEA confidence D]; STAT2 [ENCODE-proximal, HOCOMOCO, ReMap, DoRothEA confidence C]; ZNF639 [ReMap, DoRothEA confidence D]

Target: TMEM140
Identifier: Q9NV12
Protein name: Transmembrane protein 140